MapMan bin: RNA processing > RNA modification > N6-threonylcarbamoylation > threonylcarbamoyl-AMP synthase (SUA5)
Species: Avicennia marina
Database: MapMan bin assignment (PLAZA 5.0)
Identifier: 16.5.2.1
Parent bin: RNA processing > RNA modification > N6-threonylcarbamoylation

Genes assigned to this bin (2):
- MSTRG.17807
- MSTRG.3258
